# Phosphotransferase system (PTS) - Halomonas qaidamensis
KEGG pathway hqd02060
Organism: Halomonas qaidamensis (Prokaryotes > Bacteria > other Gammaproteobacteria > Halomonas)
Derived from the reference map by orthology, which does not show that the pathway is active here.
Class: Environmental Information Processing > Membrane transport

[Interactions and regulation (reference wiring, genes placed by orthology)]
* ptsP activates K1Y77_06465 [fruA] by phosphorylation.
* pfkB is linked to beta-D-Fructose 1,6-bisphosphate (relation type not given).
* ptsP activates K1Y77_10255 [ptsO] by phosphorylation.
* K1Y77_10255 [ptsO] activates ptsN by phosphorylation.
* Nitrogen is linked to ptsN (relation type not given).

[Genes]
* ptsP (K1Y77_06475): phosphoenolpyruvate--protein phosphotransferase [K23993; EC 2.7.3.9, 2.7.1.202]
* K1Y77_06465: PTS fructose-like transporter subunit IIB [K02770; EC 2.7.1.202]
* pfkB (K1Y77_06470): 1-phosphofructokinase [K00882; EC 2.7.1.56]
* ptsP (K1Y77_11360): phosphoenolpyruvate--protein phosphotransferase [K08484; EC 2.7.3.9]
* K1Y77_10255: HPr family phosphocarrier protein [K08485]
* ptsN (K1Y77_10245): PTS IIA-like nitrogen regulatory protein PtsN [K02806; EC 2.7.1.-]
